Citrate cycle (TCA cycle) - Blautia hansenii
KEGG pathway bhan00020
Organism: Blautia hansenii (Prokaryotes > Bacteria > Clostridia > Blautia)
The steps and any description are KEGG's general ones. This genome's genes are matched to them by orthology.
Class: Metabolism > Carbohydrate metabolism

Citrate cycle, first carbon oxidation, oxaloacetate => 2-oxoglutarate (module M00010, complete in this genome)
1. Oxaloacetate + Acetyl-CoA <=> Citrate. Citrate + CoA <=> Acetyl-CoA + H2O + Oxaloacetate (R00351, EC 2.3.3.1, 2.3.3.5). Catalysed by citrate synthase: CGC63_11690.
2. Citrate <=> Isocitrate. Citrate <=> cis-Aconitate + H2O (R01325, EC 4.2.1.3). Catalysed by aconitate hydratase: CGC63_01975. Then: Isocitrate <=> cis-Aconitate + H2O (R01900, EC 4.2.1.3). Catalysed by aconitate hydratase: CGC63_01975. Alternatively: Citrate <=> Isocitrate (R01324, EC 4.2.1.3). Catalysed by aconitate hydratase: CGC63_01975.
3. Isocitrate => 2-Oxoglutarate. Isocitrate + NADP+ <=> Oxalosuccinate + NADPH + H+ (R01899, EC 1.1.1.42). Catalysed by isocitrate dehydrogenase: CGC63_07515. Then: Oxalosuccinate <=> 2-Oxoglutarate + CO2 (R00268, EC 1.1.1.42). Catalysed by isocitrate dehydrogenase: CGC63_07515. Alternatively: Isocitrate + NADP+ <=> 2-Oxoglutarate + CO2 + NADPH + H+ (R00267, EC 1.1.1.42). Catalysed by isocitrate dehydrogenase: CGC63_07515.

Further reactions
  Fumarate <=> (S)-Malate. (S)-Malate <=> Fumarate + H2O (R01082, EC 4.2.1.2). Catalysed by fumarate hydratase subunit alpha: CGC63_11285; fumarate hydratase subunit beta: CGC63_11280.
  Pyruvate <=> Acetyl-CoA. 2 Reduced ferredoxin + Acetyl-CoA + CO2 + 2 H+ <=> 2 Oxidized ferredoxin + Pyruvate + CoA (R01196, EC 1.2.7.1). Catalysed by pyruvate-ferredoxin/flavodoxin oxidoreductase: nifJ (CGC63_11480).
  Oxaloacetate => Phosphoenolpyruvate. ATP + Oxaloacetate <=> ADP + Phosphoenolpyruvate + CO2 (R00341, EC 4.1.1.49). Catalysed by phosphoenolpyruvate carboxykinase (ATP): pckA (CGC63_06330).

Modules complete in this genome
  Citrate cycle, first carbon oxidation, oxaloacetate => 2-oxoglutarate (M00010)
  Gluconeogenesis, oxaloacetate => fructose-6P (M00003)
  Pyruvate oxidation, pyruvate => acetyl-CoA (M00307)
